# Predicted complex CCL5-HDHD2-LHPP-MYG1 and others
Organism: Homo sapiens
Complex Portal accession: CPX-12607

Components:
1. CCL5 (C-C motif chemokine 5, UniProt P13501)
2. LHPP (Phospholysine phosphohistidine inorganic pyrophosphate phosphatase, UniProt Q9H008)
3. HDHD2 (Haloacid dehalogenase-like hydrolase domain-containing protein 2, UniProt Q9H0R4)
4. MYG1 (MYG1 exonuclease, UniProt Q9HB07)
5. SERTAD1 (SERTA domain-containing protein 1, UniProt Q9UHV2)

hu.MAP: huMAP3_13517.1
Evidence: machine learning method evidence used in automatic assertion (ECO:0008004)